Organism: Monilinia vaccinii-corymbosi. Proteins placed by automatic annotation (unreviewed entries).

Other members. Genes: DSL72_003337 (A0A8A3NWL4), DSL72_003776 (A0A8A3P0J1), DSL72_003647 (A0A8A3P1U2), DSL72_004293 (A0A8A3P3H1), DSL72_000595 (A0A8A3P4K6), DSL72_004286 (A0A8A3P8N4), DSL72_001951 (A0A8A3PBA8), DSL72_001961 (A0A8A3PBC0), DSL72_002698 (A0A8A3PD63), DSL72_002659 (A0A8A3PDA8), DSL72_007545 (A0A8A3PHY7), DSL72_008057 (A0A8A3PJD8), DSL72_009135 (A0A8A3PPV5), DSL72_008692 (A0A8A3PRF1), DSL72_008954 (A0A8A3PSL2)

Pathway: glycosylphosphatidylinositol-anchor biosynthesis (glycolipid biosynthesis) in Monilinia vaccinii-corymbosi.
